D-ribose degradation in Gracilibacillus orientalis

Class: Carbohydrate metabolism. Proteins placed by automatic annotation (unreviewed entries).

Sub-pathway: D-ribose 5-phosphate from beta-D-ribopyranose
Step 1 of 2: D-ribose pyranase (EC 5.4.99.62). Genes: rbsD (SAMN04487943_12010, A0A1I4R365)
  beta-D-ribopyranose = beta-D-ribofuranose [RHEA:25432]
Step 2 of 2: ribokinase (EC 2.7.1.15). Genes: rbsK (SAMN04487943_10899, A0A1I4NC70), rbsK (SAMN04487943_1209, A0A1I4R2Z0)
  D-ribose + ATP = D-ribose 5-phosphate + ADP + H(+) [RHEA:13697]
